A KEGG organism pathway
Organism: Propithecus coquereli (Coquerel's sifaka) (Eukaryotes > Animals > Mammals > Primates)
Derived from the reference map by orthology, which does not show that the pathway is active here.

Reactions
* 2-trans,6-trans-Farnesal => Farnesoic acid. 2-trans,6-trans-Farnesal + NAD+ + H2O <=> Farnesoic acid + NADH + H+ (R08146, EC 1.2.1.3). Catalysed by aldehyde dehydrogenase (NAD+): ALDH1B1 (105805413), ALDH3A2 (105816104), ALDH2 (105825631).

This pathway is Insect hormone biosynthesis - Propithecus coquereli (Coquerel's sifaka).
KEGG pathway pcoq00981
Class: Metabolism > Metabolism of terpenoids and polyketides
